Organism: Tessaracoccus flavus. Proteins placed by automatic annotation (unreviewed entries).

Sub-pathway: L-valine from pyruvate
Step 1 of 4: acetolactate synthase (EC 2.2.1.6). Genes: RPIT_07970 (A0A1Q2CF53), RPIT_07965 (A0A1Q2CF70)
  2 pyruvate + H(+) = (2S)-2-acetolactate + CO2 [RHEA:25249]
Step 2 of 4: ketol-acid reductoisomerase (NADP(+)) (EC 1.1.1.86); ketol-acid reductoisomerase [NAD(P)(+)] (EC 1.1.1.383). Genes: ilvC (RPIT_07960, A0A1Q2CF77)
  (2R)-2,3-dihydroxy-3-methylbutanoate + NADP(+) = (2S)-2-acetolactate + NADPH + H(+) [RHEA:22068]
  (2R,3R)-2,3-dihydroxy-3-methylpentanoate + NADP(+) = (S)-2-ethyl-2-hydroxy-3-oxobutanoate + NADPH + H(+) [RHEA:13493]
Step 3 of 4: dihydroxy-acid dehydratase (EC 4.2.1.9). Genes: ilvD (RPIT_07000, A0A1Q2CEP0)
  (2R)-2,3-dihydroxy-3-methylbutanoate = 3-methyl-2-oxobutanoate + H2O [RHEA:24809]
  (2R,3R)-2,3-dihydroxy-3-methylpentanoate = (S)-3-methyl-2-oxopentanoate + H2O [RHEA:27694]
Step 4 of 4: branched-chain-amino-acid transaminase (EC 2.6.1.42). Genes: RPIT_14255 (A0A1Q2CIC2)
  L-isoleucine + 2-oxoglutarate = (S)-3-methyl-2-oxopentanoate + L-glutamate [RHEA:24801]
  L-leucine + 2-oxoglutarate = 4-methyl-2-oxopentanoate + L-glutamate [RHEA:18321]
  L-valine + 2-oxoglutarate = 3-methyl-2-oxobutanoate + L-glutamate [RHEA:24813]
Step 4 of 4: branched-chain-amino-acid transaminase (EC 2.6.1.42). Genes: RPIT_05675 (A0A1Q2CE35)
  L-isoleucine + 2-oxoglutarate = (S)-3-methyl-2-oxopentanoate + L-glutamate [RHEA:24801]
  L-valine + 2-oxoglutarate = 3-methyl-2-oxobutanoate + L-glutamate [RHEA:24813]
  L-leucine + 2-oxoglutarate = 4-methyl-2-oxopentanoate + L-glutamate [RHEA:18321]

Pathway: L-valine biosynthesis (amino-acid biosynthesis) in Tessaracoccus flavus.
